Organism: Azospirillum oryzae. Proteins placed by automatic annotation (unreviewed entries).

Other members. Genes: efp (HUE56_19425, A0A6N1ALG7)

Pathway: polypeptide chain elongation (protein biosynthesis) in Azospirillum oryzae.
